MapMan bin: DNA damage response > homologous recombination repair (HR) > single-strand annealing (SSA) pathway > protein factor (XRCC2)
Species: Zea mays
Database: MapMan bin assignment (MapMan store resource 537)
Identifier: 14.3.6.3
Parent bin: DNA damage response > homologous recombination repair (HR) > single-strand annealing (SSA) pathway

Genes assigned to this bin (1):
- LOC100383265 (uncharacterized LOC100383265)
